Phenylacetate degradation in Enterobacillus tribolii

Class: Aromatic compound metabolism. Proteins placed by automatic annotation (unreviewed entries).

Member: phenylacetate--CoA ligase (EC 6.2.1.30). Genes: C8D90_106228 (A0A370QPT6)
  2-phenylacetate + ATP + CoA = phenylacetyl-CoA + AMP + diphosphate [RHEA:20956]
